3-phosphoinositide biosynthesis

Organism: Beta vulgaris subsp. vulgaris
Source: SugarbeetCyc enzyme list, placed on PMN pathways by enzyme name (computationally predicted pathway/genome database)

Reactions in order:
1. a CDP-diacylglycerol + myo-inositol => a 1-phosphatidyl-1D-myo-inositol + CMP + H+ (EC 2.7.8.11; 2.7.8.11-RXN)
   enzyme: phosphatidylinositol synthase, encoded by BV7_177630_TCYA, BV9_214000_TFZD, BV_024010_RRYI
2. a 1-phosphatidyl-1D-myo-inositol + ATP => a 1-phosphatidyl-1D-myo-inositol 3-phosphate + ADP + H+ (EC 2.7.1.137; 1-PHOSPHATIDYLINOSITOL-3-KINASE-RXN)
   enzyme: phosphatidylinositol 3-kinase, encoded by BV6_148700_WCRQ
3. a 1-phosphatidyl-1D-myo-inositol 3-phosphate + ATP => 1-phosphatidyl-1D-myo-inositol 3,5-bisphosphate + ADP + H+ (EC 2.7.1.150; 2.7.1.150-RXN)
   enzyme: phosphatidylinositol-3-phosphate 5-kinase, encoded by BV7_169170_ZOAC, BV8_191130_HYZN, BV1_000560_NKIF, BV6_144800_KRNA
   follows step 4
4. 1-phosphatidyl-1D-myo-inositol 3,5-bisphosphate + H2O => a 1-phosphatidyl-1D-myo-inositol 3-phosphate + phosphate (EC 3.1.3; RXN-10938)
   enzyme: PI(3,5)P25'phosphatase, encoded by BV7_169440_PNXY, BV7_169460_UJYX, BV8_191080_ZFDO, BV1_001430_NMIW, BV3_058780_FQME, BV_037300_RQHI
5. a 1-phosphatidyl-1D-myo-inositol + ATP => a 1-phosphatidyl-1D-myo-inositol 4-phosphate + ADP + H+ (EC 2.7.1.67; 1-PHOSPHATIDYLINOSITOL-KINASE-RXN)
   enzyme: phosphatidylinositol 4-kinase, encoded by BV1_003030_EJSS, BV4_079070_MNTC, BV9_217710_EKJP, BV9_217730_AIXA, BV2_028270_DKFZ, BV5_098650_JGMG, BV3_051950_HHQO, BV3_063740_SCWO, BV_039360_UYMD, BV6_140010_NNEZ
   follows step 1
6. a 1-phosphatidyl-1D-myo-inositol 4-phosphate + ATP => a 1-phosphatidyl-1D-myo-inositol 4,5-bisphosphate + ADP + H+ (EC 2.7.1.68; 2.7.1.68-RXN)
   enzyme: phosphatidylinositol 4 phosphate 5 kinase, encoded by BV7_179260_JGZZ, BV1_000120_FDJG, BV1_000300_XGUG, BV1_003750_UJGJ, BV4_084270_YTMX, BV1_017420_WFIQ, BV2_041650_XTNR, BV3_062890_ZEPG, BV5_124960_PDGQ, BV6_131660_KQSK, BV6_143810_XEIX
7. a 1-phosphatidyl-1D-myo-inositol 4,5-bisphosphate + ATP => 1-phosphatidyl-1D-myo-inositol 3,4,5-trisphosphate + ADP + H+ (EC 2.7.1.153; 2.7.1.153-RXN)
   no enzyme is linked to this step in the database
8. a 1-phosphatidyl-1D-myo-inositol 4-phosphate + ATP => a 1-phosphatidyl-1D-myo-inositol 3,4-bisphosphate + ADP + H+ (EC 2.7.1.154; 2.7.1.154-RXN)
   no enzyme is linked to this step in the database
   follows step 5

Genes (35): BV7_177630_TCYA, BV9_214000_TFZD, BV_024010_RRYI, BV6_148700_WCRQ, BV7_169170_ZOAC, BV8_191130_HYZN, BV1_000560_NKIF, BV6_144800_KRNA, BV7_169440_PNXY, BV7_169460_UJYX, BV8_191080_ZFDO, BV1_001430_NMIW, BV3_058780_FQME, BV_037300_RQHI, BV1_003030_EJSS, BV4_079070_MNTC, BV9_217710_EKJP, BV9_217730_AIXA, BV2_028270_DKFZ, BV5_098650_JGMG, BV3_051950_HHQO, BV3_063740_SCWO, BV_039360_UYMD, BV6_140010_NNEZ, BV7_179260_JGZZ, BV1_000120_FDJG, BV1_000300_XGUG, BV1_003750_UJGJ, BV4_084270_YTMX, BV1_017420_WFIQ, BV2_041650_XTNR, BV3_062890_ZEPG, BV5_124960_PDGQ, BV6_131660_KQSK, BV6_143810_XEIX

Identifier: PWY-6352
Synonyms: phosphatidylinositol-3,4-bisphosphate biosynthesis; phosphatidylinositol 3-phosphate biosynthesis; phosphatidylinositol-3,4,5-triphosphate biosynthesis
Pathway class: Phospholipid Biosynthesis
Linked pathways: myo-inositol -> myo-inositol biosynthesis
Evidence in the reference record: computational

Summary (from the reference record of this pathway):
Phosphoinositides play a key role in signal transduction in the eukaryotic cell, transmitting signals from the cell surface to modulate intracellular processes. One well known phosphoinositide pathway produces the secondary messengers D-myo-inositol (1,4,5)-trisphosphate and diacylglycerol and is described in D-myo-inositol (1,4,5)-trisphosphate biosynthesis.

The 3-phosphoinositide pathway described here is another one of the major pathways of intracellular signal transduction. At the center of this pathway are the phosphatidylinositol 3-kinases (PI 3-kinases), enzymes that produce the monophosphate phosphatidylinositol 3-phosphate, the bisphosphate phosphatidylinositol 3,4-bisphosphate and the trisphosphate phosphatidylinositol 3,4,5-trisphosphate, all important compounds in signaling cascades that influences a wide variety of cellular functions.

The 3-phosphoinositide pathway has been implicated in growth factor-dependent mitogenesis, membrane ruffling and glucose uptake, cell proliferation, oncogenic transformation, cell survival, cell migration, and intracellular protein trafficking. [PMID 8086005]. Some of the products of the PI 3-kinases, namely phosphatidylinositol 3,4-bisphosphate and the trisphosphate phosphatidylinositol 3,4,5-trisphosphate, are almost absent in quiescent cells but are produced rapidly upon stimulation by a variety of factors, suggesting a likely function as second messengers. In addition, these compounds do not seem to be substrates for phospholipases C [PMID 2553693], and it has been proposed that they may act via the activation of certain protein kinases such as Akt/RAC/PKB and certain protein kinase C isoforms [PMID 8181054, 7798235].

The enzymes responsible for the generation of 3' phosphoinositides, phosphatidylinositol 3-kinases, have been assigned to three classes based on structural similarity, substrate specificity, and probable mechanism of activation [PMID 9247130].

Class I is composed of heterodimeric enzymes, each containing one catalytic subunit, encoded by PIK3CA, PIK3CB, PIK3CG or PIK3CD, and one regulatory subunit, encoded by PIK3R1, PIK3R2, PIK3R3, PIK3R5 or PIK3R6. Even though all class I enzymes can phosphorylate in vitro phosphatidylinositol, a 1-phosphatidyl-1D-myo-inositol 4-phosphate and a 1-phosphatidyl-1D-myo-inositol 4,5-bisphosphate, only the later is beleived to be the in vivo substrate (EC 2.7.1.153).

Class II enzymes are monomeric proteins that are distinguished by a carboxy-terminal C2 (CalB) Ca2+-binding domain [PMID 9632630], and are encoded by PIK3C2A, PIK3C2B and PIK3C2G. They accept several types of substrates, and are the only mammalian enzyme thought to catalyze EC 2.7.1.154.

Class III enzymes are heterodimeric, composed of a catalytic subunit (PIK3C3) and a regulatory subunit (PIK3R4). These enzymes, which are homologs of the yeast Vps34p protein, can only phosphorylate an L-1-phosphatidyl-inositol (EC 2.7.1.137).
